Protein pupylation in Kocuria soli

Class: Protein modification. Proteins placed by automatic annotation (unreviewed entries).

Other members. Genes: pafA (EDL96_05155, A0A3N4ACV5)
